Pathway: Glycerolipid metabolism - Candidatus Rickettsiella viridis
KEGG pathway rvi00561
Organism: Candidatus Rickettsiella viridis (Prokaryotes > Bacteria > other Gammaproteobacteria > Rickettsiella)
The steps and any description are KEGG's general ones. This genome's genes are matched to them by orthology.
Class: Metabolism > Lipid metabolism

[Reactions]
Acyl phosphate + sn-Glycerol 3-phosphate => 1-Acyl-sn-glycerol 3-phosphate. Acyl phosphate + sn-Glycerol 3-phosphate <=> 1-Acyl-sn-glycerol 3-phosphate + Orthophosphate (R12241, EC 2.3.1.275). Catalysed by acyl phosphate:glycerol-3-phosphate acyltransferase: plsY (RVIR1_10640).
1,2-Diacyl-sn-glycerol => Phosphatidate. ATP + 1,2-Diacyl-sn-glycerol <=> ADP + Phosphatidate (R02240, EC 2.7.1.107). Catalysed by diacylglycerol kinase (ATP): dgkA (RVIR1_09830).
Acyl-[acyl-carrier protein] => Acyl phosphate. Acyl-[acyl-carrier protein] + Orthophosphate <=> Acyl phosphate + Acyl-carrier protein (R12240, EC 2.3.1.274). Catalysed by phosphate acyltransferase: plsX (RVIR1_07480).
